Glyoxylate cycle in Testicularia cyperi

Class: Carbohydrate metabolism. Proteins placed by automatic annotation (unreviewed entries).

Sub-pathway: (S)-malate from isocitrate
Step 2 of 2: malate synthase (EC 2.3.3.9). Genes: BCV70DRAFT_200441 (A0A317XPR6)
  glyoxylate + acetyl-CoA + H2O = (S)-malate + CoA + H(+) [RHEA:18181]
